N-acetylneuraminate metabolism in Flavobacterium flevense

Class: Amino-sugar metabolism. Proteins placed by automatic annotation (unreviewed entries).

Member: N-acylneuraminate cytidylyltransferase (EC 2.7.7.43). Genes: FFL01_32120 (A0A4Y4B4U1)
  an N-acylneuraminate + CTP = a CMP-N-acyl-beta-neuraminate + diphosphate [RHEA:11344]
